A KEGG organism pathway
Organism: Aricia agestis (brown argus) (Eukaryotes > Animals > Insects > Lepidoptera)
Projected from a reference pathway through KEGG orthologs, so not all of it need apply to this organism.

Genes
121737491: ATP-binding cassette sub-family A member 2-like isoform X1 [K05643]
121732299: phospholipid-transporting ATPase ABCA1-like [K05643]
121732300: phospholipid-transporting ATPase ABCA3-like [K05643]
121728337: cholesterol transporter ABCA5-like isoform X1 [K05648]
121737075: mitochondrial potassium channel ATP-binding subunit [K05655]
121735086: ATP-binding cassette sub-family B member 10, mitochondrial [K05657]
121739383: multidrug resistance protein homolog 49-like [K05658; EC 7.6.2.2]
Mdr49 (121726529): multidrug resistance protein homolog 49 [K05658; EC 7.6.2.2]
121726897: multidrug resistance protein homolog 49-like [K05658; EC 7.6.2.2]
Mdr50 (121733032): ATP-dependent translocase ABCB1 [K05658; EC 7.6.2.2]
Hmt-1 (121733370): ATP-binding cassette sub-family B member 6 [K05661]
ABCB7 (121731356): iron-sulfur clusters transporter ABCB7, mitochondrial isoform X1 [K05662]
MRP (121735154): multidrug resistance-associated protein 1 isoform X1 [K05665; EC 7.6.2.3]
121726807: probable multidrug resistance-associated protein lethal(2)03659 [K05673]
121727044: probable multidrug resistance-associated protein lethal(2)03659 [K05673]
121729206: ATP-binding cassette subfamily C member 4-like [K05673]
121729207: ATP-binding cassette subfamily C member 4-like isoform X1 [K05673]
121729208: ATP-binding cassette sub-family C member 4-like [K05673]
121729273: ATP-binding cassette sub-family C member 4-like [K05673]
121729370: ATP-binding cassette sub-family C member 4-like [K05673]
121729571: probable multidrug resistance-associated protein lethal(2)03659 [K05673]
121729762: probable multidrug resistance-associated protein lethal(2)03659 isoform X1 [K05673]
Cftr (121729975): ATP-binding cassette sub-family C member 4 isoform X1 [K05673]
121729976: ATP-binding cassette sub-family C member 4-like [K05673]
121729978: ATP-binding cassette sub-family C member 4-like [K05673]
121740032: ATP-binding cassette sub-family C member 10 [K05674]
Sur (121731475): ATP-binding cassette sub-family C member 9-like [K05033]
ABCD (121736809): ATP-binding cassette sub-family D member isoform X1 [K05676; EC 7.6.2.4]
Pmp70 (121731327): ATP-binding cassette sub-family D member 3 isoform X1 [K05677; EC 7.6.2.4]
121738908: ATP-binding cassette sub-family G member 1 [K05679]
121738912: ATP-binding cassette sub-family G member 1 [K05679]
Atet (121738976): ATP-binding cassette sub-family G member 4 isoform X1 [K05679]
121739675: ATP-binding cassette sub-family G member 4-like [K05679]
121739969: ATP-binding cassette sub-family G member 1-like [K05679]
121734957: ATP-binding cassette sub-family G member 1 isoform X1 [K05679]
121737983: ATP-binding cassette sub-family G member 4-like [K05679]
121738048: ATP-binding cassette sub-family G member 4-like isoform X1 [K05679]
121738823: ATP-binding cassette sub-family G member 1-like isoform X1 [K05679]
121739629: ATP-binding cassette sub-family G member 4 [K05680]
121738475: ATP-binding cassette sub-family G member 1-like isoform X1 [K05680]
121730919: ATP-binding cassette sub-family G member 5 [K05683]
121730918: ATP-binding cassette sub-family G member 8 [K05684]

The pathway described above: ABC transporters - Aricia agestis (brown argus)
KEGG pathway aage02010
Class: Environmental Information Processing > Membrane transport
